Polypeptide chain elongation in Photobacterium aquae

Class: Protein biosynthesis. Proteins placed by automatic annotation (unreviewed entries).

Other members. Genes: efp (ABT56_08070, A0A0J1H466)
